Organism: Chryseobacterium formosense. Proteins placed by automatic annotation (unreviewed entries).

Sub-pathway: N(2)-acetyl-L-ornithine from L-glutamate
Step 2 of 4: acetylglutamate kinase (EC 2.7.2.8). Genes: argB (IX39_03580, A0A085Z5P0)
  N-acetyl-L-glutamate + ATP = N-acetyl-L-glutamyl 5-phosphate + ADP [RHEA:14629]
Step 3 of 4: N-acetyl-gamma-glutamyl-phosphate reductase (EC 1.2.1.38). Genes: argC (IX39_03565, A0A085Z5N7)
  N-acetyl-L-glutamate 5-semialdehyde + phosphate + NADP(+) = N-acetyl-L-glutamyl 5-phosphate + NADPH + H(+) [RHEA:21588]

Sub-pathway: carbamoyl phosphate from bicarbonate
Step 1 of 1: carbamoyl-phosphate synthase (glutamine-hydrolyzing) (EC 6.3.5.5). Genes: carA (IX39_03610, A0A085Z5P5)
  hydrogencarbonate + L-glutamine + 2 ATP + H2O = carbamoyl phosphate + L-glutamate + 2 ADP + phosphate + 2 H(+) [RHEA:18633]
  L-glutamine + H2O = L-glutamate + NH4(+) [RHEA:15889]
Step 1 of 1: carbamoyl-phosphate synthase (glutamine-hydrolyzing) (EC 6.3.5.5); carbamoyl-phosphate synthase (ammonia) (EC 6.3.4.16). Genes: carB (IX39_03615, A0A085Z5P6)
  hydrogencarbonate + L-glutamine + 2 ATP + H2O = carbamoyl phosphate + L-glutamate + 2 ADP + phosphate + 2 H(+) [RHEA:18633]
  hydrogencarbonate + NH4(+) + 2 ATP = carbamoyl phosphate + 2 ADP + phosphate + 2 H(+) [RHEA:18029]

Sub-pathway: L-arginine from L-ornithine and carbamoyl phosphate
Step 3 of 3: argininosuccinate lyase (EC 4.3.2.1). Genes: argH (IX39_03595, A0A085Z5P2)
  2-(N(omega)-L-arginino)succinate = fumarate + L-arginine [RHEA:24020]

Not placed at a step:
Member: N-succinylornithine carbamoyltransferase (EC 2.1.3.11). Genes: argF' (IX39_03575, A0A085Z5N9)
  N(2)-succinyl-L-ornithine + carbamoyl phosphate = N(2)-succinyl-L-citrulline + phosphate + H(+) [RHEA:25884]
Other members. Genes: IX39_03560 (A0A085Z5N6)

Pathway: L-arginine biosynthesis (amino-acid biosynthesis) in Chryseobacterium formosense.
